Organism: Oropetium thomaeum
Source: MapMan bin assignment (PLAZA 5.0)

Component MSI1 (1):
Ot_Chr6_g08906

Component FIE (3):
Ot_Chr2_gn32387, Ot_Chr9_g23322, Ot_Chr9_gn39376

Component EMF2/VRN2/FIS2 (3):
Ot_Chr2_g06170, Ot_Chr4_g07590, Ot_Chr6_gn36775

Catalytic component CLF/SWN/MEA (2):
Ot_Chr4_gn35038, Ot_Chr10_g24043

MapMan bin: Chromatin organisation > post-translational histone modification > histone lysine methylation > class-I histone methyltransferase activities > PRC2 histone methylation complex > VRN/FIS/EMF core subcomplexes
Identifier: 12.3.3.2.1.1
Parent bin: Chromatin organisation > post-translational histone modification > histone lysine methylation > class-I histone methyltransferase activities > PRC2 histone methylation complex
Child terms with annotated genes: Chromatin organisation > post-translational histone modification > histone lysine methylation > class-I histone methyltransferase activities > PRC2 histone methylation complex > VRN/FIS/EMF core subcomplexes > component MSI1 (1); Chromatin organisation > post-translational histone modification > histone lysine methylation > class-I histone methyltransferase activities > PRC2 histone methylation complex > VRN/FIS/EMF core subcomplexes > component FIE (3); Chromatin organisation > post-translational histone modification > histone lysine methylation > class-I histone methyltransferase activities > PRC2 histone methylation complex > VRN/FIS/EMF core subcomplexes > component EMF2/VRN2/FIS2 (3); Chromatin organisation > post-translational histone modification > histone lysine methylation > class-I histone methyltransferase activities > PRC2 histone methylation complex > VRN/FIS/EMF core subcomplexes > catalytic component CLF/SWN/MEA (2)
